L-alanine degradation via dehydrogenase pathway in Paenibacillus sambharensis

Class: Amino-acid degradation. Proteins placed by automatic annotation (unreviewed entries).

Sub-pathway: NH(3) and pyruvate from L-alanine
Step 1 of 1: alanine dehydrogenase (EC 1.4.1.1). Genes: ald (DNH61_22830, A0A2W1LEH9), ald (DNH61_02110, A0A2W1LFL2)
  L-alanine + NAD(+) + H2O = pyruvate + NH4(+) + NADH + H(+) [RHEA:18405]
